2341080.3 (emmamglass/ProbioticsAndWomensHealth): Citrate cycle (TCA cycle)
Organism: Mycobacterium pseudokansasii
13 reactions and 23 genes.
The model file names no subsystems; reactions are grouped by the subsystem or pathway that their identifiers have in BiGG, VMH, KEGG or MetaCyc, so a group may be only a fragment of its pathway.
Identifiers like caba:SBC2_75270 are KEGG genes, often of other species, which seem to stand in for this genome's matching genes.

- Succinate + Q <=> Fumarate + QH2 in the cytosol. Complex_II (EC 1.3.5.1), encoded by caba:SBC2_75270 or mkn:MKAN_20755 or ecas:ECBG_03052 or mkn:MKAN_20745 or mkn:MKAN_20750 or mkn:MKAN_20760 or mkn:MKAN_16810 or mkn:MKAN_16805.
- L-Malate <=> H2O + Fumarate in the cytosol. Fumarate Hydratase (EC 4.2.1.2), encoded by mkn:MKAN_08025.
- ATP + CoA + Succinate <=> ADP + Phosphate + Succinyl-CoA in the cytosol. Succinate Thiokinase (EC 6.2.1.5), encoded by mkn:MKAN_08980 or mkn:MKAN_08985.
- Succinyl-CoA + Dihydrolipoamide-E <=> S-Succinyldihydrolipoamide-E + CoA in the cytosol. 2-oxoacid dehydrogenase family protein (EC 2.3.1.61), encoded by mkn:MKAN_03005.
- 3-Carboxy-1-hydroxypropyl-ThPP + Enzyme N6-(lipoyl)lysine <=> TPP + S-Succinyldihydrolipoamide-E in the cytosol. 2-oxoglutarate dehydrogenase E1 component, putative / oxoglutarate decarboxylase, putative / alpha-ketoglutaric dehydrogenase, putative (EC 1.2.4.2), encoded by gob:Gobs_4170.
- 2-Oxoglutarate + TPP + H+ => 3-Carboxy-1-hydroxypropyl-ThPP + CO2 in the cytosol. 2-Oxoglutarate Dehydrogenase E1 Component, Putative / Oxoglutarate Decarboxylase, Putative / Alpha-Ketoglutaric Dehydrogenase, Putative (EC 1.2.4.2), encoded by gob:Gobs_4170.
- ATP + Pyruvate + H2CO3 => ADP + Phosphate + Oxaloacetate + H+ in the cytosol. Pyruvic Carboxylase (EC 6.4.1.1), encoded by mkn:MKAN_23730.
- H2O + Acetyl-CoA + Oxaloacetate => CoA + H+ + Citrate in the cytosol. Citrate Synthase (EC 2.3.3.1, 2.3.3.16, 2.3.3.3), encoded by mkn:MKAN_09405 or mmic:RN08_0998 or mkn:MKAN_22020.
- Citrate <=> H2O + cis-Aconitate in the cytosol. Aconitate Hydratase (EC 4.2.1.3, 4.2.1.4), encoded by mkn:MKAN_27190 or hyf:DTO96_101282.
- cis-Aconitate + H2O <=> Isocitrate in the cytosol. Aconitate Hydratase, Cytoplasmic, Putative / Citrate Hydro-Lyase/Aconitase, Putative (EC 4.2.1.3), encoded by mkn:MKAN_27190 or hyf:DTO96_101282.
- NADP + Isocitrate <=> NADPH + H+ + Oxalosuccinate in the cytosol. Isocitrate:Nadp+ Oxidoreductase (EC 1.1.1.42), encoded by mkn:MKAN_15310 or mkn:MKAN_12150 or mkn:MKAN_20610.
- Oxalosuccinate + H+ => CO2 + 2-Oxoglutarate in the cytosol. IDH (ambiguous) (EC 1.1.1.42, 4.1.1.-), encoded by mkn:MKAN_15310 or mkn:MKAN_12150 or mkn:MKAN_20610.
- NAD + L-Malate <=> NADH + Oxaloacetate + H+ in the cytosol. Malate Dehydrogenase (Nad) (EC 1.1.1.299, 1.1.1.37), encoded by mkn:MKAN_06865.